1907662.33 (emmamglass/ProbioticsAndWomensHealth): Nicotinate and nicotinamide metabolism
Organism: Raoultibacter timonensis
19 reactions and 22 genes.
The model file names no subsystems; reactions are grouped by the subsystem or pathway that their identifiers have in BiGG, VMH, KEGG or MetaCyc, so a group may be only a fragment of its pathway.
The model names genes by KEGG entries, such as roo:G5S37_30000. These are probably homologs, not this organism's own genes.

- H2O + NAD → Nicotinamide ribonucleotide + AMP + 2 H+ in the cytosol. NAD diphosphatase (EC 3.6.1.22, 3.6.1.9), encoded by roo:G5S37_30000.
- ATP + Nicotinamide ribonucleotide ⇌ NAD + PPi in the cytosol. Atp:Nicotinamide-Nucleotide Adenylyltransferase, Nucleus (EC 2.7.7.1, 2.7.7.18), encoded by clt:CM240_1495 or ele:Elen_2008 or mul:MUL_3692.
- H2O + Nicotinamide ribonucleotide ⇌ Phosphate + N-Ribosylnicotinamide in the cytosol. Nicotinamide ribonucleotide phosphohydrolase (EC 3.1.3.5), encoded by hea:HL652_15970 or ahk:NCTC10172_00495 or gpa:GPA_27650 or mhw:ACT01_04560 or hea:HL652_15975.
- N-Ribosylnicotinamide + Phosphate ⇌ Nicotinamide + H+ + Ribose 1-phosphate in the cytosol. N-Ribosylnicotinamide:orthophosphate ribosyltransferase (EC 2.4.2.1), encoded by ele:Elen_1889.
- H2O + Nicotinamide ⇌ NH3 + Niacin in the cytosol. Nicotinamidase (EC 3.5.1.19, 3.5.1.4), encoded by gpa:GPA_10620 or tba:TERMP_01639.
- PPi + Nicotinate ribonucleotide ⇌ Niacin + PRPP in the cytosol. Nicotinate Phosphoribosyltransferase (EC 2.4.2.11), encoded by ele:Elen_1148 or aaxa:NCTC10138_01451.
- Nicotinate D-ribonucleoside + Phosphate ⇌ H+ + Niacin + Ribose 1-phosphate in the cytosol. Nicotinate D-ribonucleoside:orthophosphate ribosyltransferase (EC 2.4.2.1), encoded by ele:Elen_1889.
- H2O + N-Ribosylnicotinamide → beta-D-Ribofuranose + H+ + Nicotinamide in the cytosol. N-ribosylnicotinamide ribohydrolase (EC 3.2.2.-, 3.2.2.1), encoded by csci:HDCHBGLK_01894.
- H2O + Nicotinamide ribonucleotide ⇌ NH3 + Nicotinate ribonucleotide in the cytosol. Nicotinamide-D-ribonucleotide amidohydrolase (EC 3.5.1.42), encoded by ele:Elen_1620.
- Deamido-NAD + H2O ⇌ Nicotinate ribonucleotide + AMP + 2 H+ in the cytosol. Deamino-NAD+ nucleotidohydrolase (EC 3.6.1.22, 3.6.1.9), encoded by roo:G5S37_30000.
- ATP + Nicotinate ribonucleotide → PPi + Deamido-NAD in the cytosol. Atp:Nicotinamide-Nucleotide Adenylyltransferase, Nucleus (EC 2.7.7.1, 2.7.7.18), encoded by clt:CM240_1495 or ele:Elen_2008 or mul:MUL_3692.
- H2O + ATP + L-Glutamine + Deamido-NAD → NAD + PPi + AMP + L-Glutamate + 2 H+ in the cytosol. Nad(+) Synthase (Glutamine-Hydrolysing) (EC 6.3.5.1), encoded by gpa:GPA_15790.
- H2O + Nicotinate ribonucleotide → Phosphate + Nicotinate D-ribonucleoside in the cytosol. Nicotinate D-ribonucleotide phosphohydrolase (EC 3.1.3.5), encoded by hea:HL652_15970 or ahk:NCTC10172_00495 or gpa:GPA_27650 or mhw:ACT01_04560 or hea:HL652_15975.
- L-Aspartate + NADP ⇌ Iminoaspartate + NADPH + H+ in the cytosol. L-aspartate:NADP+ oxidoreductase (deaminating) (EC 1.4.1.21), encoded by ldn:H9L06_04415.
- NAD + L-Aspartate ⇌ NADH + H+ + Iminoaspartate in the cytosol. L-aspartate:NAD+ oxidoreductase (deaminating) (EC 1.4.1.21), encoded by ldn:H9L06_04415.
- Glycerone-phosphate + Iminoaspartate → Quinolinate + 2 H2O + Phosphate + H+ in the cytosol. Quinolinate Synthase (EC 2.5.1.72), encoded by saga:M5M_19155.
- ATP + NAD ⇌ NADP + ADP + H+ in the cytosol. Rxnbwi-19.X (EC 2.7.1.23), encoded by ele:Elen_2116.
- 2,5-Dihydroxypyridine + O2 → N-Formyl maleamic acid + H+ in the cytosol. 2,5-Dihydroxypyridine:Oxygen 5,6-Oxidoreductase (EC 1.13.11.9), encoded by has:Halsa_0295.
- Maleate + NH3 ⇌ Maleamate + H2O in the cytosol. Maleamate Amidohydrolase (EC 3.5.1.107), encoded by ica:Intca_1828.

Genes: roo:G5S37_30000, ldn:H9L06_04415, ele:Elen_1148, aaxa:NCTC10138_01451, ele:Elen_1889, clt:CM240_1495, ele:Elen_2008, mul:MUL_3692, hea:HL652_15970, ahk:NCTC10172_00495, gpa:GPA_27650, mhw:ACT01_04560, hea:HL652_15975, gpa:GPA_15790, gpa:GPA_10620, tba:TERMP_01639, ele:Elen_2116, has:Halsa_0295, csci:HDCHBGLK_01894, saga:M5M_19155, ele:Elen_1620, ica:Intca_1828